WNT5A
Organism: Equus caballus

Receptors in cell-cell communication lists:
APP: listed by ConnectomeDB2025; inferred from the human pair; PMID 34515635
FZD1: listed by ConnectomeDB2025; inferred from the human pair; PMID 25605717
FZD2: listed by ConnectomeDB2025; inferred from the human pair; PMID 19910923, 25605717, 9389482
FZD3: listed by ConnectomeDB2025; inferred from the human pair; PMID 39174501
FZD4: listed by ConnectomeDB2025; inferred from the human pair; PMID 10990458, 25605717, 27458145, 28546512
FZD5: listed by ConnectomeDB2025; inferred from the human pair; PMID 11092808, 25605717, 35295855, 37014927, 9054360
FZD6: listed by ConnectomeDB2025; inferred from the human pair; PMID 21665003, 24873871, 39174501
FZD7: listed by ConnectomeDB2025; inferred from the human pair; PMID 10990458, 25605717
FZD8: listed by ConnectomeDB2025; inferred from the human pair; PMID 20093360, 25605717
FZD9: listed by ConnectomeDB2025; inferred from the human pair; PMID 27402827
LRP5: listed by ConnectomeDB2025; inferred from the human pair; PMID 35295855
LRP6: listed by ConnectomeDB2025; inferred from the human pair; PMID 19056682
MCAM: listed by ConnectomeDB2025; inferred from the human pair; PMID 24335906
PTK7: listed by ConnectomeDB2025; inferred from the human pair; PMID 26499793
ROR1: listed by ConnectomeDB2025; inferred from the human pair; PMID 18287027
ROR2: listed by ConnectomeDB2025; inferred from the human pair; PMID 12839624, 16602827, 38780011, 39229119
RYK: listed by ConnectomeDB2025; inferred from the human pair; PMID 16723543, 29930766, 33178184
TLR2 (Toll-like receptor 2): listed by ConnectomeDB2025; inferred from the human pair; PMID 31098409
TLR4 (Toll-like receptor 4): listed by ConnectomeDB2025; inferred from the human pair; PMID 31098409
TMEM67: listed by ConnectomeDB2025; inferred from the human pair; PMID 26035863
VANGL2: listed by ConnectomeDB2025; inferred from the human pair; PMID 21316585